# Arginine biosynthesis - Deinococcus grandis
KEGG pathway dga00220
Organism: Deinococcus grandis (Prokaryotes > Bacteria > Deinococcota > Deinococcus)
The steps and any description are KEGG's general ones. This genome's genes are matched to them by orthology.
Class: Metabolism > Amino acid metabolism

Arginine biosynthesis, ornithine => arginine (module M00844, complete in this genome):
1) Carbamoyl phosphate + L-Ornithine => L-Citrulline. Carbamoyl phosphate + L-Ornithine <=> Orthophosphate + L-Citrulline (R01398, EC 2.1.3.3). Catalysed by ornithine carbamoyltransferase: argF (DEGR_21660).
2) L-Citrulline + L-Aspartate => N-(L-Arginino)succinate. ATP + L-Citrulline + L-Aspartate <=> AMP + Diphosphate + N-(L-Arginino)succinate (R01954, EC 6.3.4.5). Catalysed by argininosuccinate synthase: argG (DEGR_01520).
3) N-(L-Arginino)succinate => L-Arginine + Fumarate. N-(L-Arginino)succinate <=> Fumarate + L-Arginine (R01086, EC 4.3.2.1). Catalysed by argininosuccinate lyase: argH (DEGR_01560).

Ornithine-ammonia cycle (module M00978, partly present):
1) Ammonia => L-Glutamine. ATP + L-Glutamate + Ammonia <=> ADP + Orthophosphate + L-Glutamine (R00253, EC 6.3.1.2). Catalysed by glutamine synthetase: DEGR_10780, DEGR_10800.
2) L-Glutamine => Carbamoyl phosphate. 2 ATP + L-Glutamine + HCO3- + H2O <=> 2 ADP + Orthophosphate + L-Glutamate + Carbamoyl phosphate (R00575, EC 6.3.5.5). Catalysed by carbamoyl-phosphate synthase large subunit: carB (DEGR_01470); carbamoyl-phosphate synthase small subunit: carA (DEGR_01610).
3) Carbamoyl phosphate => L-Citrulline. Reaction R01398 (argF), as in step 1 of module M00844.
4) L-Citrulline => N-(L-Arginino)succinate. Reaction R01954 (argG), as in step 2 of module M00844.
5) N-(L-Arginino)succinate => L-Arginine. Reaction R01086 (argH), as in step 3 of module M00844.
6) L-Arginine => CO2 + Ammonia. Reaction R13308. No gene is listed for this step.

Ornithine biosynthesis, glutamate => ornithine (module M00028, partly present):
1) L-Glutamate => N-Acetyl-L-glutamate. Acetyl-CoA + L-Glutamate <=> CoA + N-Acetyl-L-glutamate (R00259, EC 2.3.1.1). Catalysed by amino-acid N-acetyltransferase: DEGR_01590, DEGR_36810; glutamate N-acetyltransferase / amino-acid N-acetyltransferase: argJ (DEGR_12150).
2) N-Acetyl-L-glutamate => N-Acetyl-L-glutamate 5-phosphate. ATP + N-Acetyl-L-glutamate <=> ADP + N-Acetyl-L-glutamate 5-phosphate (R02649, EC 2.7.2.8). Catalysed by acetylglutamate kinase: argB (DEGR_06170).
3) N-Acetyl-L-glutamate 5-phosphate => N-Acetyl-L-glutamate 5-semialdehyde. N-Acetyl-L-glutamate 5-semialdehyde + Orthophosphate + NADP+ <=> N-Acetyl-L-glutamate 5-phosphate + NADPH + H+ (R03443, EC 1.2.1.38). Catalysed by N-acetyl-gamma-glutamyl-phosphate reductase: argC2 (DEGR_21620).
4) N-Acetyl-L-glutamate 5-semialdehyde => N-Acetylornithine. Reaction R02283. No gene is listed for this step.
5) N-Acetylornithine <=> L-Ornithine. N-Acetylornithine + L-Glutamate <=> L-Ornithine + N-Acetyl-L-glutamate (R02282, EC 2.3.1.35). Catalysed by glutamate N-acetyltransferase / amino-acid N-acetyltransferase: argJ.

Ornithine biosynthesis, mediated by LysW, glutamate => ornithine (module M00763, partly present):
1) L-Glutamate => LysW-L-glutamate. Reaction R10929. No gene is listed for this step.
2) LysW-L-glutamate => LysW-L-glutamyl 5-phosphate. LysW-L-glutamate + ATP <=> LysW-L-glutamyl 5-phosphate + ADP (R10930, EC 2.7.2.19). Catalysed by [amino group carrier protein]-L-2-aminoadipate/L-glutamate 6-kinase: DEGR_13390.
3) LysW-L-glutamyl 5-phosphate => LysW-L-glutamate 5-semialdehyde. LysW-L-glutamyl 5-phosphate + NADPH + H+ <=> LysW-L-glutamate 5-semialdehyde + NADP+ + Orthophosphate (R10931, EC 1.2.1.106). Catalysed by [amino group carrier protein]-6-phospho-L-2-aminoadipate/5-phospho-L-glutamate reductase: argC1 (DEGR_14640).
4) LysW-L-glutamate 5-semialdehyde => LysW-L-ornithine. LysW-L-glutamate 5-semialdehyde + L-Glutamate <=> LysW-L-ornithine + 2-Oxoglutarate (R10932, EC 2.6.1.-). Catalysed by [amino-group carrier protein]-gamma-(L-lysyl/L-ornithyl)-L-glutamate aminotransferase: argD_1 (DEGR_15170).
5) LysW-L-ornithine => L-Ornithine. LysW-L-ornithine + H2O <=> L-Ornithine + alpha-Aminoadipate carrier protein LysW (R10933, EC 3.5.1.132). Catalysed by [amino group carrier protein]-lysine/ornithine hydrolase: lysK (DEGR_27060).

Further reactions:
* L-Arginine => L-Ornithine + Urea. L-Arginine + H2O <=> L-Ornithine + Urea (R00551, EC 3.5.3.1). Catalysed by arginase: DEGR_04660.
* L-Glutamate <=> Ammonia. L-Glutamate + NAD+ + H2O <=> 2-Oxoglutarate + Ammonia + NADH + H+ (R00243, EC 1.4.1.3). Catalysed by glutamate dehydrogenase (NAD(P)+): DEGR_03650, DEGR_03660.
* L-Glutamate <=> Ammonia. L-Glutamate + NADP+ + H2O <=> 2-Oxoglutarate + Ammonia + NADPH + H+ (R00248, EC 1.4.1.3). Catalysed by glutamate dehydrogenase (NAD(P)+): DEGR_03650, DEGR_03660.
* L-Arginine <=> L-Citrulline. 2 L-Arginine + 3 Reduced flavodoxin + 4 Oxygen <=> 2 L-Citrulline + 2 Nitric oxide + 3 Oxidized flavodoxin + 4 H2O (R11711, EC 1.14.14.47). Catalysed by nitric-oxide synthase, bacterial: nos (DEGR_01200).
* L-Glutamine => Ammonia. L-Glutamine + H2O <=> L-Glutamate + Ammonia (R00256, EC 3.5.1.2, 6.3.5.5). Catalysed by carbamoyl-phosphate synthase large subunit: carB; carbamoyl-phosphate synthase small subunit: carA; phosphoribosylformylglycinamidine synthase subunit PurQ / glutaminase: purQ (DEGR_03030).
* 2-Oxoglutarate => L-Glutamate. L-Aspartate + 2-Oxoglutarate <=> Oxaloacetate + L-Glutamate (R00355, EC 2.6.1.1). Catalysed by aspartate aminotransferase: DEGR_18820; aspartate aminotransferase: DEGR_06860.

Other genes on the map:
* lysW (DEGR_14200): alpha-aminoadipate carrier protein LysW [K05826]

Modules complete in this genome:
* Arginine biosynthesis, ornithine => arginine (M00844)
